seleno-amino acid biosynthesis (plants)

Organism: Beta vulgaris subsp. vulgaris
Source: SugarbeetCyc enzyme list, placed on PMN pathways by enzyme name (computationally predicted pathway/genome database)

Steps:
1. L-serine + acetyl-CoA => O-acetyl-L-serine + coenzyme A (EC 2.3.1.30; SERINE-O-ACETTRAN-RXN)
   enzyme: serine acetyltransferase, encoded by BV4_084940_YYDI, BV4_090050_UTDD
2. O-acetyl-L-serine + hydrogen selenide => L-selenocysteine + acetate + H+ (EC 2.5.1.47; RXN-12726)
   no enzyme is linked to this step in the database
3. L-selenocysteine + O-phospho-L-homoserine => phosphate + L-selenocystathionine (EC 2.5.1; RXN-12728)
   no enzyme is linked to this step in the database
4. L-selenocystathionine + H2O => seleno-L-homocysteine + pyruvate + ammonium (EC 4.4.1.13; RXN-12729)
   no enzyme is linked to this step in the database
5. seleno-L-homocysteine + 5-methyltetrahydropteroyl tri-L-glutamate => L-selenomethionine + tetrahydropteroyl tri-L-glutamate (EC 2.1.1.14; RXN-12730)
   no enzyme is linked to this step in the database

Genes (2): BV4_084940_YYDI, BV4_090050_UTDD

Identifier: PWY-6936
Synonyms: Se-amino acid biosynthesis; L-selenocysteine and L-selenomethionine biosynthesis
Pathway class: Other Amino Acid Biosynthesis
Evidence in the reference record: computational

Summary (from the reference record of this pathway):
General Background Selenium is an essential micronutrient for animals and humans but has not yet been proven to be an essential micronutrient for land plants [PMID 11683552, 16307305]. There is evidence, however, of Chlamydomonas proteins that contains a selenocysteine residue suggesting that algal species might also require Se0 [PMID 17105189, 12110581]. The health requirement of Se0 for humans and animals can be met by crops and forage plants that contain selenocompounds. Helianthus annuus among the oilseed crops was shown to be a good source for this micronutrient [PMID 15012198]. In addition, there is evidence that certain seleno-compounds, including selenomethionine, have anti-carcinogenic properties [PMID 14748935]. Despite its importance as a micronutrient, higher concentrations of Se0 are toxic to humans, other animals, and plants largely because transporters and enzymes involved in sulfur and sulfo-compound metabolism can often erroneously substitute Se0 for sulfur and can misincorporate seleno-amino acids into proteins [PMID 21913064, 12753978, 16661781]. In general, plants take up both selenate and selenite from soil. A series of reduction steps converts selenate to selenide / hydrogen selenide and this is assimilated into the seleno-amino acids selenocysteine and selenomethionine [PMID 19309459]. In Se accumulator plants, these seleno-amino acids may be modified to create organic seleno-compounds for storage. Seasonal weeds like Silene gallica and Avena sterilis ludoviciana along with perennial weeds like Cirsium arvense employ this strategy and accumulate high amounts of Se0 [PMID 19800657]. Se accumulation can help to protect plants against attacks by prairie dogs, insects, and fungi (see refs in [PMID 21628258]). Other plants, like Arabidopsis thaliana col generate seleno-compounds as well, but rather than storing them, they transform them into less toxic volatile compounds such as dimethyl selenide (DMSe) that can then be released from the plants [PMID 10759525]. This process is also called phytovolatilization [PMID 19656903]. While these strategies directly benefit the plants that employ them, they can also be put to use for the phytoremediation of seleniferous soils that contain dangerously high amounts of Se0. Numerous insights into endogenous seleno-compound metabolism in plants have been gained through efforts to engineer plants that show improved selenium phytoremediation abilities [PMID 15005814, 19800657, 19893365, 17445958, 10759525]. About this pathway Selenocysteine formation likely parallels the cysteine biosynthetic pathway in plants, and may use many of the same enzymes.The first step in cysteine biosynthesis involes a serine acetyltransferase (SAT). While there is definite evidence of enzymes capable of producing O-acetyl-L-serine in Arabidopsis and many other plant species, these enzymes have not yet been explicitly linked to selenium metabolism in planta. In fact, when SAT activity is compared across different Astragalus species that accumulate vastly different levels of selenium, no correlation is detected [PMID 15941393]. Selenocysteine formation is likely to be catalyzed by O-acetyl-L-serine (thiol) lyase (OAS-TL) enzymes and selenocysteine production in the presence of O-acteyl-serine has been measured in a number of plants including including Pisum sativum (pea), clover, and several Astralagus species. This activity could be competitively inhibited by sulfur, and conversely, cysteine biosynthesis could be competetively inhibited by selenium, arguing that these reactions are catalyzed by the same enzymes. Direct evidence for OAS-TL-based production of selenocysteine has only been demonstrated in the bacteria Paracoccus denitrificans to date [PMID 14692], but it is likely that plant OAS-TLs catalyze this reaction, too. L-selenocystathionine production probably depends on the activity of the cystathionine synthase enzymes that play a comparable role in sulfate metabolism. Over-expression of an Arabidopsis CGS1 enzyme in Brassica juncea appears to increase flux through this pathway and leads to higher levels of volatile selenium compound production [PMID 14618405]. Evidence for activity of the next enzyme in the pathway, β-(seleno)cystathionine lyase can be detected in plant extracts from several species including selenium non-accumulators, such as spinach (see L-cystathione β-lyase / β L-selenocystathionase ), pea and Se accumulators, such as Astragalus bisulcatus. As seen for many other enzymes in this pathway, it is active with both the sulfur and selenium analogs. The final step toward selenomethionine biosynthesis could be catalyzed by at least three different types of enzymes if the proteins involved in methionine biosynthesis II also participate in selenomethionine (Se-Met) metabolism. For instance, E.coli has both cobalamin-dependent (2.1.1.13) and cobalamin-independent enzymes (2.1.1.14) that can catalyze the formation of Se-Met [PMID 11078203]. No cobalamin-independent candidates have been found in Arabidopsis. On the other hand, it does have three cobalamin-independent methionine synthases (see 2.1.14) which could also potentially accept selenohomocysteine, but their role in seleno-amino acid biosynthesis has not yet been tested [PMID 15024005]. These seleno-amino acids can be misincorporated during protein synthesis. To prevent this, selenium accumulating or hyperaccumulating plants typically transform them into non-coding seleno-amino acids, such as Se-methylselenocysteine or other related compounds. Non-accumulating plants employ a different strategy and further metabolize these seleno-amino acids into the production of volatile compounds that can be released into the atmosphere [PMID 16307305].
